MapMan bin: Vesicle trafficking > Golgi-ER retrograde trafficking > vesicle tethering > COG tethering complex > component COG8
Species: Coffea canephora
Database: MapMan bin assignment (PLAZA 5.0)
Identifier: 22.2.3.1.8
Parent bin: Vesicle trafficking > Golgi-ER retrograde trafficking > vesicle tethering > COG tethering complex

Genes assigned to this bin (1):
- Cc08_g10930
